Organism: Marinobacterium iners DSM 11526. Proteins placed by automatic annotation (unreviewed entries).

Sub-pathway: precorrin-2 from uroporphyrinogen III
Step 1 of 1: uroporphyrinogen-III C-methyltransferase (EC 2.1.1.107); sirohydrochlorin ferrochelatase (EC 4.99.1.4); precorrin-2 dehydrogenase (EC 1.3.1.76). Genes: cysG (SAMN02745729_11629, A0A1H4GFP5)
  uroporphyrinogen III + 2 S-adenosyl-L-methionine = precorrin-2 + 2 S-adenosyl-L-homocysteine + H(+) [RHEA:32459]
  siroheme + 2 H(+) = sirohydrochlorin + Fe(2+) [RHEA:24360]
  precorrin-2 + NAD(+) = sirohydrochlorin + NADH + 2 H(+) [RHEA:15613]

Pathway: siroheme biosynthesis (porphyrin-containing compound metabolism) in Marinobacterium iners DSM 11526.
